Cornified envelope formation - Chryseobacterium nakagawai
KEGG pathway cnk04382
Organism: Chryseobacterium nakagawai (Prokaryotes > Bacteria > Bacteroidota > Chryseobacterium)
Genes are placed on KEGG's reference pathway by orthology. The organism may not use every step.
Class: Organismal Systems > Development and regeneration

[Genes]
EG343_00015: glucosylceramidase [K01201; EC 3.2.1.45]
EG343_00030: glycosyl hydrolase [K01201; EC 3.2.1.45]
EG343_06070: aminopeptidase [K01372; EC 3.4.22.40]
EG343_12480: aromatic amino acid lyase [K01745; EC 4.3.1.3]
hutH (EG343_17530): histidine ammonia-lyase [K01745; EC 4.3.1.3]
